# Cyanoamino acid metabolism - Cellulomonas dongxiuzhuiae
KEGG pathway cdon00460
Organism: Cellulomonas dongxiuzhuiae (Prokaryotes > Bacteria > Actinomycetota > Cellulomonas)
Derived from the reference map by orthology, which does not show that the pathway is active here.
Only part of this genome's gene assignments is listed here.
Class: Metabolism > Metabolism of other amino acids

[Reactions]
3-Cyano-L-alanine => gamma-Glutamyl-beta-cyanoalanine. 3-Cyano-L-alanine + L-Glutamate <=> gamma-Glutamyl-beta-cyanoalanine + H2O (R03970, EC 2.3.2.2). Catalysed by gamma-glutamyltranspeptidase / glutathione hydrolase: KKR89_14925, ggt (KKR89_17375).
3-Aminopropiononitrile => gamma-Glutamyl-beta-aminopropiononitrile. 3-Aminopropiononitrile + L-Glutamate <=> gamma-Glutamyl-beta-aminopropiononitrile + H2O (R03971, EC 2.3.2.2). Catalysed by gamma-glutamyltranspeptidase / glutathione hydrolase: KKR89_14925, ggt.
Dhurrin => (S)-4-Hydroxymandelonitrile. Dhurrin + H2O <=> (S)-4-Hydroxymandelonitrile + beta-D-Glucose (R10035, EC 3.2.1.21). Catalysed by beta-glucosidase: KKR89_15050, KKR89_17545; beta-glucosidase: KKR89_05320.
Glycine <=> L-Serine. 5,10-Methylenetetrahydrofolate + Glycine + H2O <=> Tetrahydrofolate + L-Serine (R00945, EC 2.1.2.1). Catalysed by glycine hydroxymethyltransferase: KKR89_12500.
Prunasin => Mandelonitrile. Prunasin + H2O <=> Mandelonitrile + D-Glucose (R02558, EC 3.2.1.21). Catalysed by beta-glucosidase: KKR89_15050, KKR89_17545; beta-glucosidase: KKR89_05320.
Amygdalin => Prunasin. Prunasin + D-Glucose <=> Amygdalin + H2O (R02985, EC 3.2.1.21). Catalysed by beta-glucosidase: KKR89_15050, KKR89_17545; beta-glucosidase: KKR89_05320.
Lotaustralin => (2R)-2-Hydroxy-2-methylbutanenitrile. Lotaustralin + H2O <=> (2R)-2-Hydroxy-2-methylbutanenitrile + beta-D-Glucose (R10039, EC 3.2.1.21). Catalysed by beta-glucosidase: KKR89_15050, KKR89_17545; beta-glucosidase: KKR89_05320.
Linamarin => Acetone cyanohydrin. Linamarin + H2O <=> Acetone cyanohydrin + beta-D-Glucose (R10040, EC 3.2.1.21). Catalysed by beta-glucosidase: KKR89_15050, KKR89_17545; beta-glucosidase: KKR89_05320.
